Pyruvate fermentation in Candidatus Malacoplasma girerdii

Class: Fermentation. Proteins placed by automatic annotation (unreviewed entries).

Sub-pathway: formate from pyruvate
Step 1 of 1: formate C-acetyltransferase (EC 2.3.1.54). Genes: MGM1_4620 (A0A097STA6)
  formate + acetyl-CoA = pyruvate + CoA [RHEA:11844]
